# Polyketide sugar unit biosynthesis - Cyanobacterium aponinum
KEGG pathway can00523
Organism: Cyanobacterium aponinum (Prokaryotes > Bacteria > Cyanobacteriota > Cyanobacterium)
Derived from the reference map by orthology, which does not show that the pathway is active here.
Class: Metabolism > Metabolism of terpenoids and polyketides

[dTDP-L-Rha biosynthesis, Glc-1P => dTDP-L-Rha (module M00793, complete in this genome)]
1) D-Glucose 1-phosphate => dTDP-glucose. dTTP + D-Glucose 1-phosphate <=> Diphosphate + dTDP-glucose (R02328, EC 2.7.7.24). Catalysed by glucose-1-phosphate thymidylyltransferase: Cyan10605_1786.
2) dTDP-glucose => dTDP-4-oxo-6-deoxy-D-glucose. dTDP-glucose <=> dTDP-4-oxo-6-deoxy-D-glucose + H2O (R06513, EC 4.2.1.46). Catalysed by dTDP-glucose 4,6-dehydratase: Cyan10605_3290.
3) dTDP-4-oxo-6-deoxy-D-glucose <=> dTDP-4-dehydro-beta-L-rhamnose (R06514, EC 5.1.3.13). Catalysed by dTDP-4-dehydrorhamnose 3,5-epimerase: Cyan10605_1793.
4) dTDP-4-dehydro-beta-L-rhamnose => dTDP-L-rhamnose. dTDP-L-rhamnose + NADP+ <=> dTDP-4-dehydro-beta-L-rhamnose + NADPH + H+ (R02777, EC 1.1.1.133). Catalysed by dTDP-4-dehydrorhamnose reductase: Cyan10605_0955.

[Modules complete in this genome]
- dTDP-L-Rha biosynthesis, Glc-1P => dTDP-L-Rha (M00793)
